# Protein biosynthesis > organelle machinery > plastidial ribosome biogenesis > rRNA maturation > endoribonuclease (RNC3/4)

Organism: Chenopodium quinoa
Source: MapMan bin assignment (MapMan store resource 546)

Genes assigned to this bin (2):
- aur62009818-ra
- aur62038130-ra

Identifier: 17.6.2.1.5
Parent bin: Protein biosynthesis > organelle machinery > plastidial ribosome biogenesis > rRNA maturation
